Organism: Pontibacter arcticus. Proteins placed by automatic annotation (unreviewed entries).

Member: ribonucleoside-diphosphate reductase (EC 1.17.4.1). Genes: DP923_04615 (A0A364RJ42), DP923_04620 (A0A364RJB2)
  a 2'-deoxyribonucleoside 5'-diphosphate + [thioredoxin]-disulfide + H2O = a ribonucleoside 5'-diphosphate + [thioredoxin]-dithiol [RHEA:23252]

Pathway: DNA replication (genetic information processing) in Pontibacter arcticus.
